Organism: Durio zibethinus
Source: MapMan bin assignment (PLAZA 5.0)

Genes assigned to this bin (2):
- Duzib116G0618
- Duzib093G0111

MapMan bin: RNA processing > organelle machinery > pre-mRNA splicing > plastidial RNA splicing > group-II intron splicing > splicing factor (WSL4)
Identifier: 16.11.4.1.1.11
Parent bin: RNA processing > organelle machinery > pre-mRNA splicing > plastidial RNA splicing > group-II intron splicing
